L-cysteine biosynthesis in Paenibacillus naphthalenovorans

Class: Amino-acid biosynthesis. Proteins placed by automatic annotation (unreviewed entries).

Sub-pathway: L-cysteine from L-serine
Step 1 of 2: serine O-acetyltransferase (EC 2.3.1.30). Genes: IJ22_45630 (A0A0U2UFB4)
  L-serine + acetyl-CoA = O-acetyl-L-serine + CoA [RHEA:24560]
Step 2 of 2: cysteine synthase (EC 2.5.1.47). Genes: IJ22_45380 (A0A0U2L4D0), IJ22_31400 (A0A0U2VS33), IJ22_29920 (A0A0U2W784)
  O-acetyl-L-serine + hydrogen sulfide = L-cysteine + acetate [RHEA:14829]
